LOC_Os05g09020 targets
Oryza sativa Japonica Group, PlantRegMap

Genes with the motif in their promoter (1627):
LOC_Os05g30760, LOC_Os01g41670, LOC_Os02g29930, LOC_Os07g01560, LOC_Os04g02210, LOC_Os08g16820, LOC_Os05g34550, LOC_Os08g15540, LOC_Os02g20620, LOC_Os02g10500, LOC_Os11g10940, LOC_Os02g40160, LOC_Os08g23740, LOC_Os05g27700, LOC_Os01g33360, LOC_Os04g08550, LOC_Os01g01019, LOC_Os07g34630, LOC_Os11g11900, LOC_Os08g16430, LOC_Os03g31260, LOC_Os03g16080, LOC_Os01g16690, LOC_Os03g14400, LOC_Os12g39230,
LOC_Os08g31670, LOC_Os02g18180, LOC_Os11g29840, LOC_Os05g50700, LOC_Os07g14610, LOC_Os02g01410, LOC_Os02g51180, LOC_Os02g11880, LOC_Os11g30960, LOC_Os04g25990, LOC_Os06g40640, LOC_Os10g22790, LOC_Os05g23140, LOC_Os12g40419, LOC_Os08g23240, LOC_Os02g04710, LOC_Os05g13650, LOC_Os12g13840, LOC_Os12g14670, LOC_Os03g09180, LOC_Os08g32170, LOC_Os07g29570, LOC_Os01g53350, LOC_Os03g53740, LOC_Os10g03910,
LOC_Os11g04900, LOC_Os08g30140, LOC_Os10g21460, LOC_Os10g04740, LOC_Os09g20700, LOC_Os06g45620, LOC_Os10g40020, LOC_Os01g40530, LOC_Os01g52120, LOC_Os01g60360, LOC_Os08g27550, LOC_Os06g39870, LOC_Os12g03420, LOC_Os01g14250, LOC_Os03g20740, LOC_Os11g35120, LOC_Os05g48140, LOC_Os08g44240, LOC_Os04g47810, LOC_Os12g38210, LOC_Os08g04100, LOC_Os02g36710, LOC_Os06g31720, LOC_Os08g08130, LOC_Os08g38310,
LOC_Os04g25910, LOC_Os04g41970, LOC_Os04g02570, LOC_Os04g56480, LOC_Os06g33930, LOC_Os02g22580, LOC_Os02g37380, LOC_Os11g15300, LOC_Os04g56470, LOC_Os10g26340, LOC_Os06g13050, LOC_Os10g21322, LOC_Os07g15310, LOC_Os10g25250, LOC_Os04g28720, LOC_Os09g08880, LOC_Os01g63810, LOC_Os07g45039, LOC_Os01g55570, LOC_Os03g40310, LOC_Os03g23890, LOC_Os07g49370, LOC_Os02g17170, LOC_Os08g41480, LOC_Os06g32220,
LOC_Os05g46340, LOC_Os11g44440, LOC_Os07g35760, LOC_Os11g40090, LOC_Os04g56630, LOC_Os05g12280, LOC_Os05g04930, LOC_Os01g03220, LOC_Os01g65150, LOC_Os05g45550, LOC_Os04g46280, LOC_Os08g03320, LOC_Os05g51100, LOC_Os11g44310, LOC_Os03g50020, LOC_Os02g50600, LOC_Os10g16890, LOC_Os06g30910, LOC_Os11g43220, LOC_Os05g06270, LOC_Os08g25799, LOC_Os04g05650, LOC_Os04g47906, LOC_Os04g52390, LOC_Os03g29150,
LOC_Os08g18170, LOC_Os01g25189, LOC_Os08g06130, LOC_Os01g09080, LOC_Os06g24840, LOC_Os11g30110, LOC_Os09g39580, LOC_Os07g48640, LOC_Os02g56420, LOC_Os03g58170, LOC_Os06g25300, LOC_Os02g24604, LOC_Os03g38710, LOC_Os10g35850, LOC_Os05g29950, LOC_Os05g31650, LOC_Os02g42160, LOC_Os07g06900, LOC_Os05g39050, LOC_Os12g04710, LOC_Os03g25040, LOC_Os01g38530, LOC_Os08g07600, LOC_Os11g32310, LOC_Os09g21500,
LOC_Os12g37510, LOC_Os10g09500, LOC_Os01g41330, LOC_Os05g31940, LOC_Os09g23710, LOC_Os05g01090, LOC_Os09g11970, LOC_Os06g03310, LOC_Os08g32870, LOC_Os11g17430, LOC_Os01g59630, LOC_Os11g08550, LOC_Os02g17010, LOC_Os10g30090, LOC_Os02g49070, LOC_Os02g34930, LOC_Os07g42430, LOC_Os07g04290, LOC_Os03g53780, LOC_Os01g73120, LOC_Os07g04340, LOC_Os10g38060, LOC_Os01g59550, LOC_Os02g12050, LOC_Os08g13430,
LOC_Os08g05830, LOC_Os02g09140, LOC_Os04g55850, LOC_Os05g48855, LOC_Os08g04660, LOC_Os07g31560, LOC_Os02g53350, LOC_Os12g16190, LOC_Os03g40120, LOC_Os12g40180, LOC_Os12g17490, LOC_Os03g46380, LOC_Os11g23930, LOC_Os11g33410, LOC_Os01g49340, LOC_Os08g30080, LOC_Os06g19500, LOC_Os06g43770, LOC_Os12g14330, LOC_Os04g30660, LOC_Os01g06730, LOC_Os12g03830, LOC_Os09g16280, LOC_Os12g06620, LOC_Os11g16420,
LOC_Os07g02330, LOC_Os06g44400, LOC_Os07g02120, LOC_Os04g04890, LOC_Os02g36990, LOC_Os06g04500, LOC_Os11g05030, LOC_Os10g41970, LOC_Os01g32350, LOC_Os05g31254, LOC_Os03g05540, LOC_Os01g24800, LOC_Os07g35160, LOC_Os09g15560, LOC_Os06g34430, LOC_Os01g68570, LOC_Os03g48370, LOC_Os01g45640, LOC_Os04g30420, LOC_Os10g06210, LOC_Os01g11700, LOC_Os06g22050, LOC_Os12g25170, LOC_Os11g11630, LOC_Os06g08190,
LOC_Os09g32890, LOC_Os07g33150, LOC_Os06g11630, LOC_Os01g09730, LOC_Os03g27190, LOC_Os03g24520, LOC_Os01g27050, LOC_Os07g08350, LOC_Os11g48090, LOC_Os08g28950, LOC_Os09g02270, LOC_Os09g19900, LOC_Os04g34984, LOC_Os03g01670, LOC_Os05g33590, LOC_Os12g05520, LOC_Os04g10750, LOC_Os04g44020, LOC_Os02g09260, MYBS2, LOC_Os06g39740, LOC_Os09g03260, LOC_Os12g24730, LOC_Os07g15430, LOC_Os10g33690,
LOC_Os07g34710, LOC_Os12g07820, LOC_Os01g15890, LOC_Os02g36090, LOC_Os02g03600, LOC_Os03g42280, LOC_Os07g30890, LOC_Os04g48130, LOC_Os02g07930, LOC_Os02g35680, LOC_Os06g07360, LOC_Os11g15230, LOC_Os09g33530, LOC_Os03g11890, LOC_Os12g07610, LOC_Os01g43450, LOC_Os07g44780, LOC_Os09g20024, LOC_Os01g36820, LOC_Os09g15190, LOC_Os05g36110, LOC_Os08g14980, LOC_Os02g02970, LOC_Os05g31780, LOC_Os09g34010,
LOC_Os03g42270, LOC_Os10g41224, LOC_Os04g29550, LOC_Os05g41540, LOC_Os03g25470, LOC_Os12g30480, LOC_Os11g39350, LOC_Os11g37860, LOC_Os06g04600, LOC_Os09g21250, LOC_Os03g47790, LOC_Os02g03530, LOC_Os07g16840, LOC_Os11g37080, LOC_Os06g47860, LOC_Os03g51556, LOC_Os09g25560, LOC_Os12g44260, LOC_Os01g68960, LOC_Os01g02540, LOC_Os12g34920, LOC_Os06g18880, LOC_Os05g49640, LOC_Os01g31850, LOC_Os02g57880,
LOC_Os02g44330, LOC_Os08g17520, LOC_Os01g66250, LOC_Os02g13710, LOC_Os07g08810, LOC_Os03g25770, LOC_Os01g03310, LOC_Os04g26650, LOC_Os05g20870, LOC_Os12g40300, LOC_Os01g05960, LOC_Os10g31790, LOC_Os03g61980, LOC_Os07g05680, LOC_Os05g35320, LOC_Os11g36400, LOC_Os11g41690, LOC_Os05g48740, LOC_Os01g02420, LOC_Os07g08860, LOC_Os01g01925, LOC_Os04g43120, LOC_Os06g47570, LOC_Os03g63090, LOC_Os01g73250,
LOC_Os11g44800, LOC_Os07g07160, LOC_Os06g30500, LOC_Os09g33970, LOC_Os02g19660, LOC_Os01g07212, LOC_Os01g22030, LOC_Os04g30030, LOC_Os10g31850, LOC_Os04g32310, LOC_Os06g37490, LOC_Os11g39430, LOC_Os03g44560, LOC_Os08g41800, LOC_Os07g36390, LOC_Os01g03690, LOC_Os05g18480, LOC_Os04g16580, LOC_Os10g40590, LOC_Os12g31490, LOC_Os01g56790, LOC_Os02g08410, LOC_Os07g05660, LOC_Os08g39860, LOC_Os08g28880,
LOC_Os07g34300, LOC_Os08g44420, LOC_Os08g29040, LOC_Os03g58970, LOC_Os06g19120, LOC_Os12g34890, LOC_Os03g62610, LOC_Os06g43410, LOC_Os10g33210, LOC_Os01g10090, LOC_Os03g47480, LOC_Os06g44360, LOC_Os05g10750, LOC_Os10g21218, LOC_Os06g22360, LOC_Os01g27490, LOC_Os08g39170, LOC_Os02g32690, LOC_Os06g06570, LOC_Os06g16640, LOC_Os01g07070, LOC_Os02g55870, LOC_Os06g37980, LOC_Os04g19280, LOC_Os04g08660,
LOC_Os10g01530, LOC_Os11g24500, LOC_Os02g43530, LOC_Os05g05510, LOC_Os12g37600, LOC_Os04g01730, LOC_Os02g26220, LOC_Os03g42910, LOC_Os04g19114, LOC_Os12g29650, LOC_Os01g22840, LOC_Os11g31660, LOC_Os02g45344, LOC_Os04g40760, LOC_Os01g52110, LOC_Os03g06250, LOC_Os04g13930, LOC_Os08g14070, LOC_Os12g30040, LOC_Os12g39330, LOC_Os08g33640, LOC_Os04g29950, LOC_Os07g33850, LOC_Os08g28490, LOC_Os07g46200,
LOC_Os01g15330, LOC_Os02g18640, LOC_Os09g02390, LOC_Os05g38670, LOC_Os11g34860, LOC_Os07g08210, LOC_Os10g11400, LOC_Os02g46080, LOC_Os06g30650, LOC_Os01g13404, LOC_Os07g30670, LOC_Os10g39190, LOC_Os02g41900, LOC_Os08g23800, LOC_Os11g37280, LOC_Os12g06150, LOC_Os07g44110, LOC_Os01g71000, LOC_Os11g45970, LOC_Os08g03790, LOC_Os10g32860, LOC_Os10g03490, LOC_Os08g38300, LOC_Os07g05950, LOC_Os01g32790,
LOC_Os10g13505, LOC_Os12g03700, LOC_Os12g41170, LOC_Os02g37309, LOC_Os06g06620, LOC_Os09g36270, LOC_Os10g39340, LOC_Os01g13200, LOC_Os09g31100, LOC_Os11g12760, LOC_Os05g24200, LOC_Os11g43480, LOC_Os07g43980, LOC_Os01g17040, LOC_Os03g22870, LOC_Os01g06270, LOC_Os09g37650, LOC_Os05g16420, LOC_Os07g11230, LOC_Os08g15290, LOC_Os10g40490, LOC_Os08g17690, LOC_Os10g01330, LOC_Os03g37850, LOC_Os02g51380,
LOC_Os08g36390, LOC_Os09g39940, LOC_Os08g05410, LOC_Os12g07670, LOC_Os01g22700, LOC_Os01g73210, LOC_Os07g40780, LOC_Os05g20500, LOC_Os05g07420, LOC_Os01g48290, LOC_Os04g42540, LOC_Os02g29760, LOC_Os03g24170, LOC_Os01g57490, LOC_Os06g18820, LOC_Os07g23890, LOC_Os07g38970, LOC_Os01g02690, LOC_Os04g49970, LOC_Os01g15580, LOC_Os03g47016, LOC_Os05g04740, LOC_Os02g18030, LOC_Os08g37520, LOC_Os07g17570,
LOC_Os05g34740, LOC_Os01g38150, LOC_Os04g53240, LOC_Os03g12720, LOC_Os06g11940, LOC_Os04g09604, LOC_Os04g21170, ChrSy.fgenesh.gene.25, LOC_Os06g02400, LOC_Os09g02320, LOC_Os03g54980, LOC_Os04g29590, LOC_Os04g43390, LOC_Os08g10410, LOC_Os02g51119, LOC_Os08g10440, LOC_Os02g30140, LOC_Os02g20820, LOC_Os06g24420, LOC_Os07g04360, LOC_Os05g47920, LOC_Os10g31189, LOC_Os06g45510, LOC_Os01g15130, LOC_Os03g18010,
LOC_Os11g29760, LOC_Os04g48030, LOC_Os07g39140, LOC_Os12g39630, LOC_Os06g08910, LOC_Os10g33240, LOC_Os08g02850, LOC_Os04g11970, LOC_Os04g23930, LOC_Os09g15389, LOC_Os04g32320, LOC_Os05g08280, LOC_Os11g40930, LOC_Os03g59080, LOC_Os05g16450, LOC_Os06g29060, LOC_Os01g26160, LOC_Os09g33810, LOC_Os05g06650, LOC_Os09g16950, LOC_Os12g07540, LOC_Os05g12610, LOC_Os08g15050, LOC_Os08g04630, LOC_Os07g09590,
LOC_Os08g06490, LOC_Os03g46540, LOC_Os08g32660, LOC_Os10g24700, LOC_Os08g02710, LOC_Os01g38000, LOC_Os02g17360, LOC_Os02g37160, LOC_Os05g31970, LOC_Os03g01700, LOC_Os04g39000, LOC_Os08g16640, LOC_Os10g26390, LOC_Os03g14820, LOC_Os10g25310, LOC_Os12g44060, LOC_Os07g49120, LOC_Os10g42900, LOC_Os01g43550, LOC_Os01g21670, LOC_Os11g19780, LOC_Os05g03060, LOC_Os11g47944, LOC_Os01g25520, LOC_Os08g10670,
LOC_Os04g04070, LOC_Os09g17490, LOC_Os08g37730, LOC_Os11g26070, LOC_Os02g02770, LOC_Os03g10755, LOC_Os10g32030, LOC_Os10g29110, LOC_Os01g57280, LOC_Os02g38940, LOC_Os06g42160, LOC_Os01g07400, LOC_Os10g29120, LOC_Os04g56300, LOC_Os09g23540, LOC_Os11g44670, LOC_Os02g10940, LOC_Os07g32450, LOC_Os06g44470, LOC_Os02g45890, LOC_Os05g15170, LOC_Os12g39700, LOC_Os02g48160, LOC_Os07g05610, LOC_Os03g35940,
LOC_Os02g13030, LOC_Os03g31410, LOC_Os03g45390, LOC_Os05g38590, LOC_Os07g44200, LOC_Os01g13340, LOC_Os12g09070, LOC_Os12g02940, LOC_Os06g05710, LOC_Os11g05240, LOC_Os12g39320, LOC_Os03g08410, LOC_Os03g51890, LOC_Os06g47580, LOC_Os08g31569, LOC_Os09g19970, LOC_Os02g34860, LOC_Os10g25420, LOC_Os12g09240, LOC_Os12g10660, LOC_Os02g38750, LOC_Os11g07780, LOC_Os03g08660, LOC_Os01g71400, LOC_Os02g48030,
LOC_Os03g64340, LOC_Os07g38610, LOC_Os06g06850, LOC_Os01g37020, LOC_Os03g27640, LOC_Os12g09250, LOC_Os11g18680, LOC_Os07g27650, LOC_Os11g32020, LOC_Os07g44230, LOC_Os11g44680, LOC_Os09g33500, LOC_Os03g05260, LOC_Os10g03920, LOC_Os08g29260, LOC_Os04g17030, LOC_Os11g14520, LOC_Os03g63560, LOC_Os07g28300, LOC_Os09g35630, LOC_Os02g20740, LOC_Os03g61419, LOC_Os07g07760, LOC_Os01g15000, LOC_Os06g42164,
LOC_Os12g05090, LOC_Os11g39750, LOC_Os04g31420, LOC_Os10g11730, LOC_Os12g43990, LOC_Os10g41230, LOC_Os09g36982, LOC_Os07g42820, LOC_Os05g17650, LOC_Os05g40270, LOC_Os10g28060, LOC_Os12g04290, LOC_Os10g01100, LOC_Os01g47190, LOC_Os03g64010, LOC_Os02g02000, LOC_Os12g33090, LOC_Os01g43060, LOC_Os01g51870, LOC_Os04g34010, LOC_Os10g05490, LOC_Os01g02760, LOC_Os07g37910, LOC_Os04g18540, LOC_Os09g15020,
LOC_Os06g13250, LOC_Os11g03660, LOC_Os02g30790, LOC_Os04g26120, LOC_Os01g40400, LOC_Os01g53810, LOC_Os01g53670, LOC_Os10g20240, LOC_Os01g72590, LOC_Os04g48850, LOC_Os12g41090, LOC_Os03g38850, LOC_Os10g25850, LOC_Os10g13710, LOC_Os01g41880, LOC_Os08g04210, LOC_Os03g62590, LOC_Os12g21640, LOC_Os02g03380, LOC_Os02g55990, LOC_Os10g39810, LOC_Os10g36500, LOC_Os08g23060, LOC_Os11g12790, LOC_Os05g06460,
LOC_Os08g42189, LOC_Os11g29220, LOC_Os09g15480, LOC_Os08g37480, LOC_Os10g39570, LOC_Os03g41400, LOC_Os09g25960, LOC_Os03g43500, LOC_Os08g24380, LOC_Os11g29090, LOC_Os11g29980, LOC_Os12g36980, LOC_Os01g33840, LOC_Os12g43150, LOC_Os02g11870, LOC_Os01g14020, LOC_Os01g35230, LOC_Os04g14304, LOC_Os12g42510, LOC_Os07g15150, LOC_Os04g38120, LOC_Os04g28250, LOC_Os08g09770, LOC_Os05g44030, LOC_Os12g11410,
LOC_Os09g32320, LOC_Os06g47720, LOC_Os07g08190, LOC_Os02g11705, LOC_Os02g44132, LOC_Os02g56180, LOC_Os08g11690, LOC_Os02g41890, LOC_Os10g38820, LOC_Os09g36400, LOC_Os03g13250, LOC_Os06g39704, LOC_Os08g07510, LOC_Os07g37050, LOC_Os08g43440, LOC_Os11g14390, LOC_Os08g28400, LOC_Os09g14100, LOC_Os09g37040, LOC_Os12g29000, LOC_Os08g01090, LOC_Os11g01250, LOC_Os07g03680, LOC_Os07g05540, LOC_Os03g32450,
LOC_Os04g42740, LOC_Os05g45880, LOC_Os11g10180, LOC_Os10g25040, LOC_Os07g03810, LOC_Os03g12830, LOC_Os05g31170, LOC_Os08g07200, LOC_Os06g08540, LOC_Os10g23130, LOC_Os02g45440, LOC_Os03g48200, LOC_Os03g30120, LOC_Os12g22380, LOC_Os01g22590, LOC_Os02g42360, LOC_Os02g38900, LOC_Os02g11130, LOC_Os01g27620, LOC_Os04g20960, LOC_Os06g44040, LOC_Os01g29280, LOC_Os01g62520, LOC_Os03g57640, LOC_Os09g34900,
LOC_Os03g31970, LOC_Os02g51130, LOC_Os07g17170, LOC_Os05g02120, LOC_Os08g08710, LOC_Os06g48640, LOC_Os02g10780, LOC_Os05g04150, LOC_Os12g07290, LOC_Os09g37110, LOC_Os09g25040, LOC_Os05g05500, LOC_Os10g21266, LOC_Os02g33500, LOC_Os05g14710, LOC_Os01g48180, LOC_Os06g17250, LOC_Os12g36900, LOC_Os07g08080, LOC_Os07g48150, LOC_Os12g17940, LOC_Os05g17270, LOC_Os02g09050, LOC_Os12g23280, LOC_Os02g12350,
LOC_Os08g23430, LOC_Os09g16720, LOC_Os02g43850, LOC_Os03g26930, LOC_Os12g26950, LOC_Os05g08780, LOC_Os02g51930, LOC_Os10g39560, LOC_Os04g22670, LOC_Os12g10470, LOC_Os08g17810, LOC_Os01g46670, LOC_Os03g32050, LOC_Os03g29920, LOC_Os09g09270, LOC_Os05g03040, LOC_Os06g11030, LOC_Os07g27060, LOC_Os10g31250, LOC_Os08g41250, LOC_Os02g24670, LOC_Os02g13810, LOC_Os09g09830, LOC_Os01g63160, LOC_Os02g36264,
LOC_Os04g41360, LOC_Os12g39660, LOC_Os06g11950, LOC_Os07g40080, LOC_Os08g26310, LOC_Os03g21160, LOC_Os02g40270, LOC_Os12g13670, LOC_Os12g32980, PSK1, LOC_Os06g45630, ChrUn.fgenesh.gene.29, LOC_Os07g37270, LOC_Os11g03880, LOC_Os01g47290, LOC_Os11g38040, LOC_Os01g65440, LOC_Os06g35650, LOC_Os06g42440, LOC_Os01g65470, LOC_Os02g50420, LOC_Os01g13470, LOC_Os01g01740, LOC_Os03g50420, LOC_Os07g13690,
LOC_Os01g53255, LOC_Os01g25065, LOC_Os03g14410, LOC_Os03g05040, LOC_Os06g08300, LOC_Os11g32500, LOC_Os05g07140, LOC_Os05g14960, LOC_Os11g41230, LOC_Os04g51792, LOC_Os06g28790, LOC_Os01g67430, LOC_Os10g39020, LOC_Os05g32330, LOC_Os03g47960, LOC_Os03g01870, LOC_Os08g42370, LOC_Os02g57990, LOC_Os11g44480, LOC_Os12g43550, LOC_Os08g33280, LOC_Os02g17770, ChrSy.fgenesh.gene.32, LOC_Os02g54200, LOC_Os02g04530,
LOC_Os03g08770, LOC_Os03g15180, LOC_Os01g20950, LOC_Os05g32260, LOC_Os11g36360, LOC_Os05g05070, LOC_Os03g58420, LOC_Os03g10360, LOC_Os02g58100, LOC_Os03g26300, LOC_Os09g37180, LOC_Os12g30200, LOC_Os02g13210, LOC_Os05g08490, LOC_Os11g45820, LOC_Os11g47820, LOC_Os03g03280, LOC_Os11g09820, LOC_Os11g40800, LOC_Os02g45040, LOC_Os01g21110, LOC_Os12g07220, LOC_Os11g11550, LOC_Os10g41580, LOC_Os08g11470,
LOC_Os02g55520, LOC_Os09g09260, LOC_Os06g19650, LOC_Os01g42630, LOC_Os02g33705, LOC_Os01g60110, LOC_Os04g44950, LOC_Os10g25517, LOC_Os11g10510, LOC_Os03g40650, LOC_Os03g26290, LOC_Os06g36450, LOC_Os03g63990, LOC_Os01g06130, LOC_Os02g37360, LOC_Os01g71760, ChrSy.fgenesh.gene.47, LOC_Os08g31840, LOC_Os01g08540, LOC_Os01g13880, LOC_Os06g05020, LOC_Os10g24020, LOC_Os05g34780, LOC_Os03g24450, LOC_Os01g70480,
LOC_Os11g29710, LOC_Os04g29030, LOC_Os08g07590, LOC_Os05g45900, LOC_Os04g45900, LOC_Os06g27870, LOC_Os08g08750, LOC_Os08g05480, LOC_Os03g05910, LOC_Os09g14580, LOC_Os10g04580, LOC_Os04g29760, LOC_Os02g42650, LOC_Os11g12050, LOC_Os01g45630, LOC_Os12g07830, LOC_Os04g03510, LOC_Os11g37110, LOC_Os05g08990, LOC_Os05g12050, LOC_Os07g07780, LOC_Os02g53430, LOC_Os03g24590, LOC_Os05g11270, LOC_Os06g10190,
LOC_Os03g58070, LOC_Os07g03600, LOC_Os03g52130, LOC_Os09g23270, LOC_Os06g01890, LOC_Os01g02600, LOC_Os08g03240, LOC_Os01g52660, LOC_Os12g17180, LOC_Os11g43520, LOC_Os01g09880, LOC_Os02g17320, LOC_Os02g30230, LOC_Os11g34340, LOC_Os04g09590, LOC_Os05g07950, LOC_Os07g31190, LOC_Os12g41110, LOC_Os01g05540, LOC_Os11g37670, LOC_Os12g27480, LOC_Os04g48020, LOC_Os04g22120, LOC_Os08g11260, LOC_Os05g44930,
LOC_Os03g10250, LOC_Os03g53000, ARD, LOC_Os08g09590, LOC_Os09g10300, LOC_Os04g39190, LOC_Os01g59750, LOC_Os06g36390, LOC_Os01g14820, LOC_Os01g72280, LOC_Os11g29350, LOC_Os09g12840, LOC_Os10g05560, LOC_Os03g59780, LOC_Os06g31400, LOC_Os03g09190, LOC_Os01g56490, LOC_Os08g05340, LOC_Os12g18950, LOC_Os07g44800, LOC_Os01g70000, LOC_Os03g50270, LOC_Os05g30940, LOC_Os10g10370, LOC_Os07g35510,
LOC_Os03g53220, LOC_Os01g74540, LOC_Os02g26290, LOC_Os05g08660, LOC_Os12g33780, LOC_Os02g54830, LOC_Os06g36560, LOC_Os12g06060, LOC_Os02g36520, LOC_Os06g34070, LOC_Os03g25300, LOC_Os02g05670, LOC_Os03g13300, LOC_Os04g52684, LOC_Os12g32250, LOC_Os04g06710, LOC_Os01g51050, LOC_Os06g03000, LOC_Os01g50180, LOC_Os10g32840, CPK24, LOC_Os01g70840, LOC_Os04g58020, LOC_Os01g03360, LOC_Os03g58960,
LOC_Os03g11990, LOC_Os03g53730, LOC_Os09g29370, LOC_Os03g50130, LOC_Os01g03710, LOC_Os07g38810, LOC_Os04g36570, LOC_Os10g06610, LOC_Os08g41880, LOC_Os02g35440, LOC_Os09g03620, LOC_Os09g18000, LOC_Os06g38660, LOC_Os05g51470, LOC_Os02g55570, LOC_Os04g59080, LOC_Os10g13510, LOC_Os04g16882, LOC_Os12g44190, LOC_Os06g22440, LOC_Os07g41640, LOC_Os04g42880, LOC_Os09g23390, LOC_Os05g50690, LOC_Os01g59940,
LOC_Os01g70370, LOC_Os07g39210, LOC_Os07g35500, LOC_Os02g32350, LOC_Os04g32840, LOC_Os04g53000, LOC_Os06g35520, LOC_Os05g50920, LOC_Os10g24910, LOC_Os06g20400, LOC_Os02g53140, LOC_Os11g19400, LOC_Os05g23960, LOC_Os12g13700, LOC_Os06g27820, LOC_Os08g38250, LOC_Os05g08010, LOC_Os08g10540, LOC_Os01g43720, LOC_Os02g54840, LOC_Os11g07230, LOC_Os02g26480, LOC_Os12g37770, LOC_Os11g37120, LOC_Os03g14880,
LOC_Os06g16300, LOC_Os06g16790, LOC_Os12g32710, LOC_Os05g02110, LOC_Os11g39360, LOC_Os09g26080, LOC_Os01g24240, LOC_Os07g11060, LOC_Os03g02610, LOC_Os10g32040, LOC_Os01g70500, LOC_Os12g06100, LOC_Os12g29700, LOC_Os12g38730, LOC_Os01g62570, LOC_Os12g10510, LOC_Os08g28060, LOC_Os04g50196, LOC_Os04g23600, LOC_Os12g40970, LOC_Os02g49800, LOC_Os02g39850, LOC_Os04g39270, LOC_Os03g61410, LOC_Os12g10990,
LOC_Os02g14510, LOC_Os10g31460, LOC_Os08g25550, LOC_Os11g31110, LOC_Os04g11910, LOC_Os04g11220, LOC_Os12g10570, LOC_Os12g07790, LOC_Os07g35580, LOC_Os02g53780, LOC_Os10g38790, LOC_Os06g38070, LOC_Os10g38880, LOC_Os02g23823, LOC_Os11g43990, LOC_Os03g27350, LOC_Os07g47340, LOC_Os01g20940, LOC_Os11g07200, LOC_Os08g21280, LOC_Os06g05880, LOC_Os09g06310, LOC_Os04g22340, LOC_Os06g07350, LOC_Os12g12970,
LOC_Os03g61310, LOC_Os10g27350, LOC_Os01g07370, LOC_Os03g60600, LOC_Os12g02340, LOC_Os03g30200, LOC_Os11g44370, LOC_Os10g42160, LOC_Os05g45530, LOC_Os12g07310, LOC_Os08g31880, LOC_Os12g13550, LOC_Os11g33090, LOC_Os04g47930, LOC_Os12g07530, LOC_Os02g33580, LOC_Os01g38270, LOC_Os05g06110, LOC_Os07g08540, LOC_Os12g13230, LOC_Os02g07200, LOC_Os02g17330, LOC_Os06g08660, LOC_Os07g17400, LOC_Os11g34210,
LOC_Os11g13970, LOC_Os03g28090, LOC_Os04g35260, LOC_Os03g27460, LOC_Os03g14850, LOC_Os09g31260, LOC_Os11g39520, LOC_Os12g07710, LOC_Os04g27300, LOC_Os05g35310, LOC_Os03g12100, LOC_Os05g35350, LOC_Os03g22010, LOC_Os08g05500, LOC_Os07g22024, LOC_Os08g08190, LOC_Os07g40840, LOC_Os01g11830, LOC_Os10g41020, LOC_Os01g72760, LOC_Os09g16400, LOC_Os08g26380, LOC_Os06g39744, LOC_Os09g26190, LOC_Os12g06180,
LOC_Os06g03410, LOC_Os08g08330, LOC_Os02g20700, LOC_Os07g19190, LOC_Os12g28970, LOC_Os03g07990, LOC_Os08g10730, LOC_Os01g66280, LOC_Os01g20206, LOC_Os02g11800, LOC_Os11g11870, LOC_Os03g27340, LOC_Os02g54000, LOC_Os04g56130, LOC_Os08g01080, LOC_Os07g28640, LOC_Os02g38490, LOC_Os02g51460, LOC_Os02g25470, LOC_Os05g29750, LOC_Os11g29740, LOC_Os01g24370, LOC_Os09g39160, LOC_Os04g20790, LOC_Os06g39070,
LOC_Os03g46460, LOC_Os12g22860, LOC_Os05g11610, LOC_Os01g41250, LOC_Os01g18330, LOC_Os07g40224, LOC_Os07g43990, LOC_Os11g28065, LOC_Os03g60430, LOC_Os10g04410, LOC_Os01g51530, LOC_Os11g39254, LOC_Os04g46450, LOC_Os02g57760, LOC_Os02g39520, LOC_Os03g05620, LOC_Os01g12570, LOC_Os04g41260, LOC_Os06g44320, LOC_Os03g22750, LOC_Os03g41120, LOC_Os12g03040, LOC_Os10g38700, LOC_Os07g45330, LOC_Os09g10780,
LOC_Os05g11070, LOC_Os12g37490, LOC_Os11g38790, LOC_Os04g34050, LOC_Os10g39770, LOC_Os01g69200, LOC_Os11g06600, LOC_Os03g39598, LOC_Os04g49490, LOC_Os09g25410, LOC_Os11g07670, LOC_Os09g33450, LOC_Os05g36050, LOC_Os11g45940, LOC_Os09g39170, LOC_Os03g11680, LOC_Os06g20280, LOC_Os10g31990, LOC_Os12g13010, LOC_Os09g16740, LOC_Os08g40940, LOC_Os07g48229, LOC_Os10g10750, LOC_Os01g21160, LOC_Os04g21750,
LOC_Os08g29630, LOC_Os10g33630, LOC_Os06g43270, LOC_Os02g37940, LOC_Os11g03550, LOC_Os11g32700, LOC_Os12g16390, LOC_Os01g14900, LOC_Os07g44000, LOC_Os06g05530, LOC_Os01g59190, LOC_Os01g56430, LOC_Os05g37100, LOC_Os04g45180, LOC_Os01g15010, LOC_Os08g06250, LOC_Os03g51210, LOC_Os06g35030, LOC_Os02g37210, LOC_Os11g45130, LOC_Os02g35920, LOC_Os11g18230, LOC_Os10g08520, LOC_Os09g01280, LOC_Os02g01610,
LOC_Os04g54370, LOC_Os03g26820, LOC_Os02g35315, LOC_Os04g21460, LOC_Os04g24110, LOC_Os12g05280, LOC_Os03g01230, LOC_Os03g10870, LOC_Os05g33890, LOC_Os08g06360, LOC_Os11g29550, LOC_Os09g25050, LOC_Os05g38660, LOC_Os06g45310, LOC_Os09g39710, LOC_Os04g31110, LOC_Os01g72960, LOC_Os03g61170, LOC_Os05g04584, LOC_Os01g52330, LOC_Os05g49760, LOC_Os06g45950, LOC_Os05g49840, LOC_Os06g01350, LOC_Os03g29330,
LOC_Os10g09080, LOC_Os10g05870, LOC_Os09g38450, LOC_Os12g44200, LOC_Os08g01140, LOC_Os01g01160, LOC_Os01g73514, LOC_Os10g18060, LOC_Os09g09230, LOC_Os06g34620, LOC_Os02g54130, LOC_Os09g05050, LOC_Os05g06620, LOC_Os07g32040, LOC_Os12g40010, LOC_Os12g44210, LOC_Os07g38720, LOC_Os01g52250, LOC_Os08g09320, LOC_Os05g50720, LOC_Os03g48235, LOC_Os10g13400, LOC_Os06g22960, LOC_Os08g26480, LOC_Os01g61210,
LOC_Os04g12730, LOC_Os07g38070, LOC_Os07g09020, LOC_Os03g19280, LOC_Os01g71350, LOC_Os07g20300, LOC_Os06g19110, LOC_Os02g48380, LOC_Os04g23280, LOC_Os12g19620, LOC_Os03g12530, LOC_Os12g35690, LOC_Os09g25640, LOC_Os05g12800, LOC_Os03g24510, LOC_Os05g49870, LOC_Os12g32660, LOC_Os04g52730, LOC_Os10g21790, LOC_Os10g24660, LOC_Os02g05820, LOC_Os04g20600, LOC_Os08g08340, LOC_Os02g25000, LOC_Os08g38510,
LOC_Os06g29220, LOC_Os01g58080, LOC_Os01g69190, LOC_Os04g54759, LOC_Os10g18460, LOC_Os08g40990, LOC_Os01g70170, LOC_Os11g43950, LOC_Os03g63240, LOC_Os04g41180, LOC_Os04g36620, LOC_Os12g05570, LOC_Os04g09780, LOC_Os10g15370, LOC_Os02g38880, LOC_Os12g27940, LOC_Os12g32180, LOC_Os12g02970, LOC_Os03g05049, LOC_Os01g20000, LOC_Os10g13360, LOC_Os02g28074, LOC_Os08g19990, LOC_Os03g40300, LOC_Os03g61760,
LOC_Os11g07000, LOC_Os03g32430, LOC_Os11g05090, LOC_Os07g31884, LOC_Os11g38840, LOC_Os01g42640, LOC_Os01g42140, LOC_Os10g39590, LOC_Os05g43590, LOC_Os04g34300, LOC_Os10g27340, LOC_Os07g37200, LOC_Os02g24624, LOC_Os03g39980, LOC_Os01g52340, LOC_Os05g09490, LOC_Os12g44320, LOC_Os05g30510, LOC_Os08g43000, LOC_Os07g23600, LOC_Os07g07715, LOC_Os10g17770, LOC_Os04g45070, LOC_Os09g14920, LOC_Os04g25520,
LOC_Os02g36810, LOC_Os09g16995, ChrUn.fgenesh.gene.86, LOC_Os03g36120, LOC_Os04g42130, LOC_Os09g31478, LOC_Os03g59040, LOC_Os03g04430, LOC_Os01g71420, LOC_Os05g02470, LOC_Os03g22820, LOC_Os06g11150, LOC_Os01g51690, LOC_Os10g34020, LOC_Os08g09720, LOC_Os03g45710, LOC_Os04g08310, LOC_Os11g39260, LOC_Os02g26700, LOC_Os10g39910, LOC_Os12g43880, LOC_Os11g15040, LOC_Os08g24670, LOC_Os12g12800, LOC_Os04g37570,
LOC_Os02g44134, LOC_Os08g03270, LOC_Os01g13190, LOC_Os04g38720, LOC_Os05g10680, LOC_Os06g17490, LOC_Os04g30250, LOC_Os05g31890, LOC_Os02g57980, LOC_Os10g38560, LOC_Os06g44230, LOC_Os08g33200, LOC_Os07g32129, LOC_Os12g32790, LOC_Os12g24880, LOC_Os01g03810, LOC_Os01g70430, LOC_Os09g26360, LOC_Os10g42620, LOC_Os07g18240, LOC_Os04g01650, LOC_Os01g14650, LOC_Os11g15540, LOC_Os01g63220, LOC_Os12g32610,
LOC_Os01g15530, LOC_Os01g47170, LOC_Os02g20844, LOC_Os01g31080, LOC_Os12g42064, LOC_Os03g64060, LOC_Os02g46730, LOC_Os06g03790, LOC_Os11g03210, LOC_Os02g38930, LOC_Os11g23770, LOC_Os04g31360, LOC_Os02g04990, LOC_Os01g28882, LOC_Os04g14450, LOC_Os03g57740, LOC_Os08g13050, LOC_Os12g32992, LOC_Os10g03760, LOC_Os05g02010, LOC_Os05g06710, LOC_Os04g57550, LOC_Os06g19010, LOC_Os10g28640, LOC_Os11g11480,
LOC_Os07g36750, LOC_Os02g01275, LOC_Os11g28530, LOC_Os01g22230, LOC_Os10g42550, ChrSy.fgenesh.gene.58, LOC_Os09g23560, LOC_Os07g05380, LOC_Os04g37490, LOC_Os01g37070, LOC_Os03g09920, LOC_Os09g14900, LOC_Os05g33750, LOC_Os04g29840, LOC_Os01g01080, LOC_Os01g41430, LOC_Os10g34000, LOC_Os09g25910, ChrSy.fgenesh.gene.16, LOC_Os03g12290, LOC_Os01g13800, LOC_Os02g50174, LOC_Os08g05700, LOC_Os07g46780, LOC_Os12g06810,
LOC_Os05g50710, LOC_Os10g26110, LOC_Os03g41200, LOC_Os12g39880, LOC_Os11g18570, LOC_Os01g10230, LOC_Os02g06370, LOC_Os05g31730, LOC_Os05g46070, LOC_Os01g20730, LOC_Os07g43120, LOC_Os02g57580, LOC_Os11g32030, LOC_Os12g35395, LOC_Os10g37630, LOC_Os04g22090, LOC_Os05g18940, LOC_Os08g31420, LOC_Os05g33600, LOC_Os04g42870, LOC_Os03g47270, LOC_Os12g10920, LOC_Os07g28940, LOC_Os12g38290, LOC_Os02g26190,
LOC_Os01g67740, LOC_Os07g39460, LOC_Os01g46820, LOC_Os12g42530, LOC_Os07g12730, LOC_Os09g39670, LOC_Os04g25510, LOC_Os07g31830, LOC_Os05g03410, LOC_Os07g40810, LOC_Os04g16848, LOC_Os05g01580, LOC_Os02g19470, LOC_Os01g41220, LOC_Os03g01760, LOC_Os04g27070, LOC_Os04g53540, LOC_Os03g11310, LOC_Os03g40210, LOC_Os03g11980, LOC_Os05g44960, LOC_Os07g19410, LOC_Os10g09550, LOC_Os05g48416, LOC_Os12g42090,
LOC_Os07g39620, LOC_Os11g34350, LOC_Os01g12720, LOC_Os03g46910, LOC_Os05g12090, LOC_Os06g41310, LOC_Os08g29170, LOC_Os06g34850, LOC_Os11g17580, LOC_Os02g13650, LOC_Os03g10900, LOC_Os03g09250, LOC_Os06g04000, LOC_Os01g23290, LOC_Os01g02590, LOC_Os09g29660, LOC_Os01g64820, LOC_Os05g19600, LOC_Os02g38980, LOC_Os07g06590, LOC_Os04g17280, LOC_Os11g07970, LOC_Os06g07540, LOC_Os06g38294, LOC_Os02g37230,
LOC_Os07g47810, LOC_Os06g15350, LOC_Os04g03050, LOC_Os10g40420, LOC_Os08g16050, LOC_Os03g10790, LOC_Os11g01370, LOC_Os11g03220, ChrSy.fgenesh.gene.65, LOC_Os07g35240, LOC_Os11g07190, LOC_Os11g24824, LOC_Os10g34270, LOC_Os01g37530, LOC_Os03g58320, LOC_Os05g43890, LOC_Os09g33876, LOC_Os12g11690, LOC_Os08g15296, LOC_Os02g13040, LOC_Os01g67670, LOC_Os11g43410, LOC_Os10g23140, LOC_Os10g25090, LOC_Os03g12310,
LOC_Os02g19490, LOC_Os06g44310, LOC_Os04g41540, LOC_Os06g49800, LOC_Os01g71770, LOC_Os07g36260, LOC_Os03g28400, LOC_Os08g01110, LOC_Os06g44420, LOC_Os04g05560, LOC_Os01g67040, LOC_Os12g39650, LOC_Os05g37750, LOC_Os01g32310, LOC_Os01g18110, LOC_Os01g23620, LOC_Os02g47870, LOC_Os02g15100, LOC_Os02g15960, LOC_Os01g38990, LOC_Os11g22850, LOC_Os04g35310, LOC_Os06g13280, LOC_Os10g40740, LOC_Os06g09090,
LOC_Os01g57900, LOC_Os02g17380, LOC_Os10g18070, LOC_Os08g10070, LOC_Os05g48040, LOC_Os02g29200, LOC_Os01g62170, LOC_Os06g03440, LOC_Os05g40140, LOC_Os02g04620, LOC_Os03g29430, LOC_Os06g21960, LOC_Os04g22680, LOC_Os03g45160, LOC_Os07g09890, LOC_Os05g08540, LOC_Os10g17740, LOC_Os04g52210, LOC_Os07g34130, LOC_Os08g13250, LOC_Os07g17630, LOC_Os01g16090, LOC_Os03g07000, LOC_Os06g08110, LOC_Os04g25360,
LOC_Os04g57330, LOC_Os05g02240
